Organism: Schrenkiella parvula
Source: MapMan bin assignment (PLAZA 5.0)

Genes assigned to this bin (1):
- Sp1g41520

MapMan bin: DNA damage response > DNA-protein crosslink (DPC) repair > protein component peptidase (WSS1a)
Identifier: 14.10.2
Parent bin: DNA damage response > DNA-protein crosslink (DPC) repair
